IMP biosynthesis via de novo pathway in Spodoptera exigua

Class: Purine metabolism. Proteins placed by automatic annotation (unreviewed entries).

Sub-pathway: 5-amino-1-(5-phospho-D-ribosyl)imidazole from N(2)-formyl-N(1)-(5-phospho-D-ribosyl)glycinamide
Step 2 of 2: phosphoribosylformylglycinamidine cyclo-ligase (EC 6.3.3.1). Genes: HW555_014320 (A0A835KYZ8)
  2-formamido-N(1)-(5-O-phospho-beta-D-ribosyl)acetamidine + ATP = 5-amino-1-(5-phospho-beta-D-ribosyl)imidazole + ADP + phosphate + H(+) [RHEA:23032]

Sub-pathway: 5-amino-1-(5-phospho-D-ribosyl)imidazole-4-carboxamide from 5-amino-1-(5-phospho-D-ribosyl)imidazole-4-carboxylate
Step 2 of 2: adenylosuccinate lyase (EC 4.3.2.2). Genes: HW555_009754 (A0A835GBT4)
  N(6)-(1,2-dicarboxyethyl)-AMP = fumarate + AMP [RHEA:16853]
  (2S)-2-[5-amino-1-(5-phospho-beta-D-ribosyl)imidazole-4-carboxamido]succinate = 5-amino-1-(5-phospho-beta-D-ribosyl)imidazole-4-carboxamide + fumarate [RHEA:23920]

Sub-pathway: IMP from 5-formamido-1-(5-phospho-D-ribosyl)imidazole-4-carboxamide
Step 1 of 1: IMP cyclohydrolase (EC 3.5.4.10); phosphoribosylaminoimidazolecarboxamide formyltransferase (EC 2.1.2.3). Genes: HW555_014318 (A0A835KXS7), HW555_011482 (A0A835KZY0)
  IMP + H2O = 5-formamido-1-(5-phospho-D-ribosyl)imidazole-4-carboxamide [RHEA:18445]
  (6R)-10-formyltetrahydrofolate + 5-amino-1-(5-phospho-beta-D-ribosyl)imidazole-4-carboxamide = 5-formamido-1-(5-phospho-D-ribosyl)imidazole-4-carboxamide + (6S)-5,6,7,8-tetrahydrofolate [RHEA:22192]
  10-formyldihydrofolate + 5-amino-1-(5-phospho-beta-D-ribosyl)imidazole-4-carboxamide = 5-formamido-1-(5-phospho-D-ribosyl)imidazole-4-carboxamide + 7,8-dihydrofolate [RHEA:59144]

Sub-pathway: N(1)-(5-phospho-D-ribosyl)glycinamide from 5-phospho-alpha-D-ribose 1-diphosphate
Step 1 of 2: amidophosphoribosyltransferase (EC 2.4.2.14). Genes: HW555_008086 (A0A835GFK5)
  5-phospho-beta-D-ribosylamine + L-glutamate + diphosphate = 5-phospho-alpha-D-ribose 1-diphosphate + L-glutamine + H2O [RHEA:14905]

Not placed at a step:
Other members. Genes: HW555_014317 (A0A835G170), HW555_008085 (A0A835L887)
